MapMan bin: Protein translocation > nucleus > nuclear pore complex (NPC) > inner ring > scaffold nucleoporin *(NUP205)
Species: Solanum tuberosum
Database: MapMan bin assignment (Mercator4 v7, UniTato)
Identifier: 23.5.1.2.1
Parent bin: Protein translocation > nucleus > nuclear pore complex (NPC) > inner ring

Genes assigned to this bin (1):
- Soltu.DM.12G024080
